A KEGG organism pathway
Organism: Rhododendron vialii (Eukaryotes > Plants > Eudicots > Heath family)
Genes are placed on KEGG's reference pathway by orthology. The organism may not use every step.

Reactions:
Succinate + Quinone => Fumarate + Hydroquinone. Quinone + Succinate <=> Hydroquinone + Fumarate (R02164, EC 1.3.5.1). Catalysed by succinate dehydrogenase (ubiquinone) flavoprotein subunit: 131336714; succinate dehydrogenase (ubiquinone) iron-sulfur subunit: 131299014, 131302458.
Ubiquinone + NADH + H+ => Ubiquinol + NAD+. Ubiquinone + NADH + H+ + 4 H+ <=> Ubiquinol + NAD+ + 4 H+ (R11945, EC 7.1.1.2). Catalysed by NADH-ubiquinone oxidoreductase chain 1: 131300219; NADH-ubiquinone oxidoreductase chain 3: 131326193; NADH dehydrogenase (ubiquinone) Fe-S protein 1: 131298309; NADH dehydrogenase (ubiquinone) Fe-S protein 7: 131333518; NADH dehydrogenase (ubiquinone) Fe-S protein 8: 131307923; NADH dehydrogenase (ubiquinone) flavoprotein 1: 131309948, 131310845; NADH dehydrogenase (ubiquinone) flavoprotein 2: 131312923.
Ubiquinone + Succinate <=> Ubiquinol + Fumarate (R13223, EC 1.3.5.1). Catalysed by succinate dehydrogenase (ubiquinone) flavoprotein subunit: 131336714; succinate dehydrogenase (ubiquinone) iron-sulfur subunit: 131299014, 131302458.

Other genes on the map:
131303517: NADH dehydrogenase [ubiquinone] iron-sulfur protein 4, mitochondrial [K03937]
131330292: NADH dehydrogenase [ubiquinone] iron-sulfur protein 4, mitochondrial-like [K03937]
131313430: NADH dehydrogenase [ubiquinone] iron-sulfur protein 5-B isoform X1 [K03938]
131300960: NADH dehydrogenase [ubiquinone] iron-sulfur protein 6, mitochondrial [K03939]
131323202: NADH dehydrogenase [ubiquinone] 1 alpha subcomplex subunit 1 [K03945]
131332191: NADH dehydrogenase [ubiquinone] 1 alpha subcomplex subunit 2 [K03946]
131300261: probable NADH dehydrogenase [ubiquinone] 1 alpha subcomplex subunit 5, mitochondrial [K03949]
131319672: probable NADH dehydrogenase [ubiquinone] 1 alpha subcomplex subunit 5, mitochondrial [K03949]
131301105: NADH dehydrogenase [ubiquinone] 1 alpha subcomplex subunit 6 [K03950]
131316760: NADH dehydrogenase [ubiquinone] 1 alpha subcomplex subunit 8-B-like [K03952]
131322766: NADH dehydrogenase [ubiquinone] 1 alpha subcomplex subunit 8-B [K03952]
131320836: NADH dehydrogenase [ubiquinone] 1 alpha subcomplex subunit 9, mitochondrial [K03953]
131314440: acyl carrier protein 3, mitochondrial isoform X1 [K03955]
131318867: acyl carrier protein 1, mitochondrial [K03955]
131327214: acyl carrier protein 2, mitochondrial [K03955]
131300956: probable NADH dehydrogenase [ubiquinone] 1 alpha subcomplex subunit 12 isoform X1 [K11352]
131300362: NADH dehydrogenase [ubiquinone] 1 alpha subcomplex subunit 13-B [K11353]
131301331: NADH dehydrogenase [ubiquinone] 1 beta subcomplex subunit 7 [K03963]
131325147: NADH dehydrogenase [ubiquinone] 1 beta subcomplex subunit 9 [K03965]
131310623: NADH dehydrogenase [ubiquinone] 1 beta subcomplex subunit 10-B [K03966]
131311948: internal alternative NAD(P)H-ubiquinone oxidoreductase A1, mitochondrial-like [K03885; EC 1.6.5.9]
131313570: external alternative NAD(P)H-ubiquinone oxidoreductase B2, mitochondrial-like isoform X1 [K03885; EC 1.6.5.9]
131326029: internal alternative NAD(P)H-ubiquinone oxidoreductase A1, mitochondrial [K03885; EC 1.6.5.9]
131330560: external alternative NAD(P)H-ubiquinone oxidoreductase B1, mitochondrial isoform X1 [K03885; EC 1.6.5.9]
131330561: external alternative NAD(P)H-ubiquinone oxidoreductase B3, mitochondrial-like [K03885; EC 1.6.5.9]
131298442: cytochrome b-c1 complex subunit Rieske-4, mitochondrial-like [K00411; EC 7.1.1.8]
131310206: cytochrome b-c1 complex subunit Rieske-4, mitochondrial-like [K00411; EC 7.1.1.8]
131311897: cytochrome b-c1 complex subunit Rieske-4, mitochondrial-like [K00411; EC 7.1.1.8]
131303665: cytochrome c1-2, heme protein, mitochondrial-like [K00413]
131336126: cytochrome c1-2, heme protein, mitochondrial [K00413]
131308847: cytochrome b-c1 complex subunit 6-1, mitochondrial [K00416]
131316013: cytochrome b-c1 complex subunit 7-like [K00417]
131316014: cytochrome b-c1 complex subunit 7-2, mitochondrial-like [K00417]
131312640: cytochrome b-c1 complex subunit 9, mitochondrial-like [K00419]
131328515: cytochrome b-c1 complex subunit 9, mitochondrial-like [K00419]
131318674: protoheme IX farnesyltransferase, mitochondrial [K02257; EC 2.5.1.141]
131309771: putative cytochrome c oxidase subunit 5b-like [K02265]
131335451: cytochrome c oxidase subunit 5b-1, mitochondrial-like [K02265]
131335649: cytochrome c oxidase subunit 6a, mitochondrial [K02266]
131317890: cytochrome c oxidase subunit 6b-2 [K02267]
131328866: cytochrome c oxidase subunit 6b-1-like [K02267]
131334095: cytochrome c oxidase subunit 6b-1-like [K02267]
131334096: cytochrome c oxidase subunit 6b-1-like [K02267]
131298316: cytochrome c oxidase assembly protein COX11, mitochondrial-like isoform X1 [K02258]
131327043: cytochrome c oxidase assembly protein COX11, mitochondrial-like isoform X1 [K02258]
131321894: cytochrome c oxidase assembly protein COX15 isoform X1 [K02259; EC 1.17.99.9]
131328825: cytochrome c oxidase copper chaperone 2-like [K02260]
131306383: cytochrome c [K08738]
131327471: cytochrome c-like [K08738]
131315292: ATP synthase gamma chain, chloroplastic [K02115]
131322400: ATP synthase gamma chain, chloroplastic-like [K02115]
131333037: ATP synthase delta chain, chloroplastic [K02113]
131313356: ATP synthase subunit b', chloroplastic [K02109]
131300571: ATP synthase subunit beta, mitochondrial [K02133; EC 7.1.2.2]
131302604: ATP synthase subunit beta, mitochondrial-like [K02133; EC 7.1.2.2]
131299174: ATP synthase subunit gamma, mitochondrial isoform X1 [K02136]
131320680: ATP synthase subunit delta', mitochondrial-like [K02134]
131331961: ATP synthase subunit delta', mitochondrial-like [K02134]
131331419: ATP synthase subunit epsilon, mitochondrial [K02135]
131336094: ATP synthase subunit epsilon, mitochondrial-like [K02135]
131334317: ATP synthase subunit O, mitochondrial-like [K02137]
131317609: LOW QUALITY PROTEIN: ATP synthase subunit a [K02126]
131310065: ATP synthase subunit 9, mitochondrial [K02128]
131314846: ATP synthase subunit d, mitochondrial-like [K02138]
131317194: ATP synthase subunit d, mitochondrial-like [K02138]
131306728: uncharacterized protein LOC131306728 [K02140]
131320094: uncharacterized protein LOC131320094 [K02140]
131325806: uncharacterized protein LOC131325806 [K02140]
131336068: V-type proton ATPase catalytic subunit A isoform X1 [K02145; EC 7.1.2.2]
131303065: V-type proton ATPase subunit B 2 [K02147]
131328858: V-type proton ATPase subunit B 2-like isoform X1 [K02147]
131335230: V-type proton ATPase subunit C [K02148]
131300469: V-type proton ATPase subunit D [K02149]
131332315: V-type proton ATPase subunit E-like [K02150]
131322013: V-type proton ATPase subunit F [K02151]
131323842: V-type proton ATPase subunit F [K02151]
131309862: V-type proton ATPase subunit G 1 [K02152]
131324763: V-type proton ATPase subunit G-like [K02152]
131329134: V-type proton ATPase subunit G-like [K02152]
131326639: V-type proton ATPase subunit H [K02144]
131314834: V-type proton ATPase subunit a1-like [K02154]
131318450: V-type proton ATPase subunit a1-like [K02154]
131325160: V-type proton ATPase subunit a3-like [K02154]
131298390: V-type proton ATPase subunit c1 [K02155]
131307566: V-type proton ATPase 16 kDa proteolipid subunit-like [K02155]
131308009: V-type proton ATPase subunit c1 isoform X1 [K02155]
131334441: V-type proton ATPase subunit c1 [K02155]
131315789: V-type proton ATPase subunit c''1 [K03661]
131333398: V-type proton ATPase subunit c''2-like [K03661]
131300283: V-type proton ATPase subunit d2 [K02146]
131322609: V-type proton ATPase subunit e2 isoform X1 [K02153]
131329607: V-type proton ATPase subunit e1 [K02153]
131298842: ATPase 8, plasma membrane-type [K01535; EC 7.1.2.1]
131298957: plasma membrane ATPase 1-like [K01535; EC 7.1.2.1]
131302638: plasma membrane ATPase 1-like isoform X1 [K01535; EC 7.1.2.1]
131304796: ATPase 8, plasma membrane-type-like isoform X1 [K01535; EC 7.1.2.1]
131311673: ATPase 10, plasma membrane-type-like [K01535; EC 7.1.2.1]
131312087: plasma membrane ATPase 4-like [K01535; EC 7.1.2.1]
131320306: ATPase 8, plasma membrane-type-like [K01535; EC 7.1.2.1]
131320911: plasma membrane ATPase 4-like [K01535; EC 7.1.2.1]
131333162: plasma membrane ATPase 4 [K01535; EC 7.1.2.1]
131335563: ATPase 10, plasma membrane-type-like isoform X1 [K01535; EC 7.1.2.1]
131336481: plasma membrane ATPase 3 [K01535; EC 7.1.2.1]
131316344: soluble inorganic pyrophosphatase 1 [K01507; EC 3.6.1.1]
131322830: soluble inorganic pyrophosphatase 4 [K01507; EC 3.6.1.1]
131326345: soluble inorganic pyrophosphatase 1 isoform X1 [K01507; EC 3.6.1.1]
131328020: soluble inorganic pyrophosphatase 6, chloroplastic [K01507; EC 3.6.1.1]
131333187: soluble inorganic pyrophosphatase 1-like [K01507; EC 3.6.1.1]
131334532: soluble inorganic pyrophosphatase 1-like [K01507; EC 3.6.1.1]

The pathway described above: Oxidative phosphorylation - Rhododendron vialii
KEGG pathway rvl00190
Class: Metabolism > Energy metabolism
